# RNA biosynthesis > RNA polymerase II-dependent transcription > transcription initiation

Organism: Anthoceros agrestis
Source: MapMan bin assignment (PLAZA 5.0)

RNA biosynthesis > RNA polymerase II-dependent transcription > transcription initiation > TFIIa basal transcription factor heterodimer (4):
- AagrBONN_evm.TU.Sc2ySwM_368.1269
- AagrBONN_evm.TU.Sc2ySwM_344.809
- AagrBONN_evm.TU.Sc2ySwM_228.3950
- AagrBONN_evm.TU.Sc2ySwM_228.5579

RNA biosynthesis > RNA polymerase II-dependent transcription > transcription initiation > TFIIe basal transcription factor heterodimer (6):
- AagrBONN_evm.TU.Sc2ySwM_228.1658
- AagrBONN_evm.TU.Sc2ySwM_368.749
- AagrBONN_evm.TU.Sc2ySwM_369.71
- AagrBONN_evm.TU.Sc2ySwM_340.284
- AagrBONN_evm.TU.Sc2ySwM_228.4384
- AagrBONN_evm.TU.Sc2ySwM_344.156

RNA biosynthesis > RNA polymerase II-dependent transcription > transcription initiation > TFIIf basal transcription factor heterodimer (11):
- AagrBONN_evm.TU.Sc2ySwM_117.1066
- AagrBONN_evm.TU.Sc2ySwM_368.1955
- AagrBONN_evm.TU.Sc2ySwM_228.3786
- AagrBONN_evm.TU.Sc2ySwM_344.2457
- AagrBONN_evm.TU.Sc2ySwM_228.4136
- AagrBONN_evm.TU.Sc2ySwM_368.3271
- AagrBONN_evm.TU.Sc2ySwM_117.1064
- AagrBONN_evm.TU.Sc2ySwM_228.3787
- AagrBONN_evm.TU.Sc2ySwM_368.1953
- AagrBONN_evm.TU.Sc2ySwM_368.1956
- AagrBONN_evm.TU.Sc2ySwM_368.3268

RNA biosynthesis > RNA polymerase II-dependent transcription > transcription initiation > TFIIh basal transcription factor complex (9):
- AagrBONN_evm.TU.Sc2ySwM_117.270
- AagrBONN_evm.TU.Sc2ySwM_117.3105
- AagrBONN_evm.TU.Sc2ySwM_228.154
- AagrBONN_evm.TU.Sc2ySwM_228.1705
- AagrBONN_evm.TU.Sc2ySwM_344.3285
- AagrBONN_evm.TU.Sc2ySwM_344.4431
- AagrBONN_evm.TU.Sc2ySwM_344.774
- AagrBONN_evm.TU.Sc2ySwM_362.2353
- AagrBONN_evm.TU.Sc2ySwM_368.2338

RNA biosynthesis > RNA polymerase II-dependent transcription > transcription initiation > TATA box-binding protein (TBP) regulation (7):
- AagrBONN_evm.TU.Sc2ySwM_117.2062
- AagrBONN_evm.TU.Sc2ySwM_228.1549
- AagrBONN_evm.TU.Sc2ySwM_228.2391
- AagrBONN_evm.TU.Sc2ySwM_228.2890
- AagrBONN_evm.TU.Sc2ySwM_228.2892
- AagrBONN_evm.TU.Sc2ySwM_344.270
- AagrBONN_evm.TU.Sc2ySwM_344.280

RNA biosynthesis > RNA polymerase II-dependent transcription > transcription initiation > SNAP snRNA transcription factor complex (3):
- AagrBONN_evm.TU.Sc2ySwM_117.2257
- AagrBONN_evm.TU.Sc2ySwM_228.3625
- AagrBONN_evm.TU.Sc2ySwM_344.1873

Identifier: 15.3.3
Parent bin: RNA biosynthesis > RNA polymerase II-dependent transcription
Child terms with annotated genes: RNA biosynthesis > RNA polymerase II-dependent transcription > transcription initiation > TFIIa basal transcription factor heterodimer (4); RNA biosynthesis > RNA polymerase II-dependent transcription > transcription initiation > TFIIe basal transcription factor heterodimer (6); RNA biosynthesis > RNA polymerase II-dependent transcription > transcription initiation > TFIIf basal transcription factor heterodimer (11); RNA biosynthesis > RNA polymerase II-dependent transcription > transcription initiation > TFIIh basal transcription factor complex (9); RNA biosynthesis > RNA polymerase II-dependent transcription > transcription initiation > TATA box-binding protein (TBP) regulation (7); RNA biosynthesis > RNA polymerase II-dependent transcription > transcription initiation > SNAP snRNA transcription factor complex (3)
